Carbohydrate-active enzymes of one genome, by CAZy family (locus or protein name [GenBank protein]).
Glycoside Hydrolases (GH) in 1 proteins; GlycosylTransferases (GT) in 2 proteins; Carbohydrate-Binding Modules (CBM) in 1 proteins

GH23 (1): D9V59_01325 [QCI15942.1]
GT28 (1): D9V59_01075 (MurG) [QCI16249.1]
GT119 (1): D9V59_01080 (FtsW) [QCI15903.1]
CBM50 (1): D9V59_02105 [QCI16081.1]

Together, these records describe Buchnera aphidicola (Artemisaphis artemisicola) Aar.